Organism: Gossypium hirsutum
Source: MapMan bin assignment (PLAZA 5.0)

Genes assigned to this bin (4):
Gohir.D10G193900, Gohir.D04G016100, Gohir.A10G186900, Gohir.A05G399700

MapMan bin: Phytohormone action > abscisic acid > perception and signalling > signal transducer (KEG)
Identifier: 11.1.2.4
Parent bin: Phytohormone action > abscisic acid > perception and signalling
